A KEGG organism pathway
Organism: Thiobacillus sedimenti (Prokaryotes > Bacteria > Betaproteobacteria > Thiobacillus)
Projected from a reference pathway through KEGG orthologs, so not all of it need apply to this organism.
Only part of this genome's gene assignments is listed here.

Genes:
flgB (VA613_04990): flagellar basal-body rod protein FlgB [K02387]
flgC (VA613_04995): flagellar basal-body rod protein FlgC [K02388]
flgE (VA613_05005): flagellar hook protein FlgE [K02390]
flgF (VA613_05010): flagellar basal-body rod protein FlgF [K02391]
flgG (VA613_05015): flagellar basal-body rod protein FlgG [K02392]
flgJ (VA613_05030): peptidoglycan hydrolase FlgJ [K02395]
flgK (VA613_05035): flagellar hook-associated protein 1 [K02396]
flgL (VA613_05040): flagellar hook-associated protein 3 FlgL [K02397]
flgM (VA613_04980): negative regulator of flagellin synthesis FlgM [K02398]
flgM (VA613_08460): negative regulator of flagellin synthesis FlgM [K02398]
flhA (VA613_06370): flagellar biosynthesis protein FlhA [K02400]
flhA (VA613_07480): flagellar biosynthesis protein FlhA [K02400]
flhB (VA613_06365): flagellar biosynthesis protein FlhB [K02401]
flhC (VA613_06345): flagellar transcriptional activator FlhC [K02402]
flhD (VA613_06340): flagellar transcriptional activator FlhD [K02403]
fliD (VA613_05215): flagellar hook-associated protein 2 [K02407]
fliE (VA613_05180): flagellar hook-basal body complex protein FliE [K02408]
fliF (VA613_05175): flagellar M-ring protein FliF [K02409]
fliF (VA613_07900): flagellar M-ring protein FliF [K02409]
fliI (VA613_05160): flagellum-specific ATP synthase [K02412; EC 7.4.2.8]
fliI (VA613_07885): flagellum-specific ATP synthase [K02412; EC 7.4.2.8]
fliJ (VA613_05155): flagellar protein FliJ [K02413]
VA613_05150: flagellar hook-length control protein FliK [K02414]
fliL (VA613_05145): flagellar protein FliL [K02415]
fliM (VA613_05140): flagellar motor switch protein FliM [K02416]
fliN (VA613_05135): flagellar motor switch protein FliN [K02417]
fliO (VA613_05130): flagellar protein FliO/FliZ [K02418]
fliO (VA613_07870): flagellar protein FliO/FliZ [K02418]
fliP (VA613_05125): flagellar biosynthesis protein FliP [K02419]
fliP (VA613_07865): flagellar biosynthesis protein FliP [K02419]
fliQ (VA613_05120): flagellar biosynthesis protein FliQ [K02420]
fliQ (VA613_07860): flagellar biosynthesis protein FliQ [K02420]
fliS (VA613_05210): flagellar secretion chaperone FliS [K02422]
motA (VA613_06355): flagellar motor stator protein MotA [K02556]
motB (VA613_06360): chemotaxis protein MotB [K02557]
motD (VA613_06395): chemotaxis protein MotB [K02557]
rpoD (VA613_12715): RNA polymerase primary sigma factor [K03086]

This pathway is Flagellar assembly - Thiobacillus sedimenti.
KEGG pathway tsw02040
Class: Cellular Processes > Cell motility
